Organism: Deferribacter autotrophicus. Proteins placed by automatic annotation (unreviewed entries).

Sub-pathway: D-glyceraldehyde 3-phosphate and acetaldehyde from 2-deoxy-alpha-D-ribose 1-phosphate
Step 2 of 2: deoxyribose-phosphate aldolase (EC 4.1.2.4). Genes: deoC (FHQ18_00975, A0A5A8F7Q4)
  2-deoxy-D-ribose 5-phosphate = D-glyceraldehyde 3-phosphate + acetaldehyde [RHEA:12821]

Pathway: 2-deoxy-D-ribose 1-phosphate degradation (carbohydrate degradation) in Deferribacter autotrophicus.
